# mitochondrial electron transport / ATP synthesis > NADH-DH > type II > external

Organism: Eucalyptus grandis
Source: MapMan bin assignment (MapMan 3, Phytozome 201)

Genes assigned to this bin (4):
EUGRSUZ_K00918, EUGRSUZ_K00925, LOC104424855, LOC104445552

Identifier: 9.2.1.2
Parent bin: mitochondrial electron transport / ATP synthesis > NADH-DH > type II
